A KEGG organism pathway
Organism: Acanthopagrus latus (yellowfin seabream) (Eukaryotes > Animals > Fishes > other Teleostei)
Projected from a reference pathway through KEGG orthologs, so not all of it need apply to this organism.

Reactions
- cis-4-Hydroxy-D-proline => 1-Pyrroline-4-hydroxy-2-carboxylate. cis-4-Hydroxy-D-proline + Oxygen <=> 1-Pyrroline-4-hydroxy-2-carboxylate + Hydrogen peroxide (R04221, EC 1.4.3.3). Catalysed by D-amino-acid oxidase: 119020144.
- D-Ornithine => 5-Amino-2-oxopentanoic acid. D-Ornithine + H2O + Oxygen <=> 5-Amino-2-oxopentanoic acid + Ammonia + Hydrogen peroxide (R02457, EC 1.4.3.3). Catalysed by D-amino-acid oxidase: 119020144.
- D-Arginine => 5-Guanidino-2-oxopentanoate. D-Arginine + H2O + Oxygen <=> 5-Guanidino-2-oxopentanoate + Ammonia + Hydrogen peroxide (R02923, EC 1.4.3.3). Catalysed by D-amino-acid oxidase: 119020144.
- D-Aspartate => Oxaloacetate. D-Aspartate + H2O + Oxygen <=> Oxaloacetate + Ammonia + Hydrogen peroxide (R00359, EC 1.4.3.1). Catalysed by D-aspartate oxidase: ddo (119004998).
- D-Glutamine => D-Glutamate. D-Glutamine + H2O <=> D-Glutamate + Ammonia (R01579, EC 3.5.1.2). Catalysed by glutaminase: 119015230, 119021882, 119022543, glsl (119024494), glsb (119025602).
- D-Glutamate => 5-Oxo-D-proline. D-Glutamate <=> 5-Oxo-D-proline + H2O (R01583, EC 4.2.1.48). Catalysed by D-glutamate cyclase: dglucy (119019729).
- D-Serine <=> Pyruvate. D-Serine <=> Pyruvate + Ammonia (R00221, EC 4.3.1.18). Catalysed by D-serine ammonia-lyase: zgc:162816 (119011235).
- D-Proline => 1-Pyrroline-2-carboxylate. D-Proline + Oxygen <=> 1-Pyrroline-2-carboxylate + Hydrogen peroxide (R02894, EC 1.4.3.3). Catalysed by D-amino-acid oxidase: 119020144.

This pathway is D-Amino acid metabolism - Acanthopagrus latus (yellowfin seabream).
KEGG pathway alat00470
Class: Metabolism > Metabolism of other amino acids
